A KEGG organism pathway
Organism: Halobacterium hubeiense (Prokaryotes > Archaea > Methanobacteriota > Halobacterium)
Projected from a reference pathway through KEGG orthologs, so not all of it need apply to this organism.

Reaction sequence 1 (genes listed for only part of it):
1) L-Glutamate => 4-Aminobutanoate. Reaction R00261. No gene is listed for this step.
2) 4-Aminobutanoate <=> Succinate semialdehyde. 4-Aminobutanoate + 2-Oxoglutarate <=> Succinate semialdehyde + L-Glutamate (R01648, EC 2.6.1.19). Catalysed by 4-aminobutyrate aminotransferase: Hhub_2650.
3) Succinate semialdehyde => Succinate. Succinate semialdehyde + NAD+ + H2O <=> Succinate + NADH + H+ (R00713, EC 1.2.1.16). Catalysed by succinate-semialdehyde dehydrogenase / glutarate-semialdehyde dehydrogenase: Hhub_4039. Alternatively: Succinate semialdehyde + NADP+ + H2O <=> Succinate + NADPH + H+ (R00714, EC 1.2.1.16, 1.2.1.79). Catalysed by succinate-semialdehyde dehydrogenase / glutarate-semialdehyde dehydrogenase: Hhub_4039.

Further reactions:
- Acetyl-CoA <=> Acetoacetyl-CoA. 2 Acetyl-CoA <=> CoA + Acetoacetyl-CoA (R00238, EC 2.3.1.9). Catalysed by acetyl-CoA C-acetyltransferase: acaB1 (Hhub_1504), acaB3 (Hhub_2111), acaB4 (Hhub_4061).
- Acetoacetyl-CoA + Acetyl-CoA => (S)-3-Hydroxy-3-methylglutaryl-CoA. (S)-3-Hydroxy-3-methylglutaryl-CoA + CoA <=> Acetyl-CoA + H2O + Acetoacetyl-CoA (R01978, EC 2.3.3.10). Catalysed by hydroxymethylglutaryl-CoA synthase: hmgB (Hhub_2940).
- Succinate <=> Fumarate. Quinone + Succinate <=> Hydroquinone + Fumarate (R02164, EC 1.3.5.1). Catalysed by succinate dehydrogenase flavoprotein subunit: sdhA (Hhub_2484); succinate dehydrogenase iron-sulfur subunit: sdhB (Hhub_2483); succinate dehydrogenase cytochrome b subunit: sdhC (Hhub_2481); succinate dehydrogenase membrane anchor subunit: sdhD (Hhub_2482).
- (R)-Malate <=> Pyruvate. (R)-Malate + NAD+ <=> Pyruvate + CO2 + NADH + H+ (R00215, EC 1.1.1.83). Catalysed by tartrate dehydrogenase/decarboxylase / D-malate dehydrogenase: leuB2 (Hhub_4295).
- Pyruvate => (S)-2-Acetolactate. (S)-2-Acetolactate + CO2 <=> 2 Pyruvate (R00226, EC 2.2.1.6). Catalysed by acetolactate synthase I/II/III large subunit: ilvB (Hhub_3056); acetolactate synthase I/III small subunit: ilvN (Hhub_3055).
- Pyruvate => Acetyl-CoA. 2 Reduced ferredoxin + Acetyl-CoA + CO2 + 2 H+ <=> 2 Oxidized ferredoxin + Pyruvate + CoA (R01196, EC 1.2.7.1, 1.2.7.11). Catalysed by pyruvate ferredoxin oxidoreductase alpha subunit: porA (Hhub_2752); pyruvate ferredoxin oxidoreductase beta subunit: porB (Hhub_2751); 2-oxoglutarate/2-oxoacid ferredoxin oxidoreductase subunit alpha: korA (Hhub_1528); 2-oxoglutarate/2-oxoacid ferredoxin oxidoreductase subunit beta: korB (Hhub_1529).
- Crotonoyl-CoA <=> (S)-3-Hydroxybutanoyl-CoA. (S)-3-Hydroxybutanoyl-CoA <=> Crotonoyl-CoA + H2O (R03026, EC 4.2.1.150). Catalysed by short-chain-enoyl-CoA hydratase: fadA2 (Hhub_1601).
- (S)-3-Hydroxybutanoyl-CoA <=> Acetoacetyl-CoA. (S)-3-Hydroxybutanoyl-CoA + NADP+ <=> Acetoacetyl-CoA + NADPH + H+ (R01976, EC 1.1.1.157). Catalysed by 3-hydroxybutyryl-CoA dehydrogenase: hbd1 (Hhub_1976).

Name of this pathway: Butanoate metabolism - Halobacterium hubeiense
KEGG pathway hhb00650
Class: Metabolism > Carbohydrate metabolism
